CTP biosynthesis via salvage pathway in Pseudidiomarina tainanensis

Class: Pyrimidine metabolism. Proteins placed by automatic annotation (unreviewed entries).

Sub-pathway: CTP from cytidine
Step 1 of 3: uridine/cytidine kinase (EC 2.7.1.48). Genes: SAMN04488070_0218 (A0A1I6G639), udk (DET45_103182, A0A317QAY0)
  uridine + ATP = UMP + ADP + H(+) [RHEA:16825]
  cytidine + ATP = CMP + ADP + H(+) [RHEA:24674]
